MapMan bin: RNA biosynthesis > RNA polymerase II-dependent transcription > transcription initiation > TFIIe basal transcription factor heterodimer > subunit alpha
Species: Lotus japonicus
Database: MapMan bin assignment (PLAZA 5.0)
Identifier: 15.3.3.3.1
Parent bin: RNA biosynthesis > RNA polymerase II-dependent transcription > transcription initiation > TFIIe basal transcription factor heterodimer

Genes assigned to this bin (3):
- Lj1g0006529
- Lj2g0027481
- Lj4g0026321
